AMP biosynthesis via de novo pathway in Illadopsis cleaveri

Class: Purine metabolism. Proteins placed by automatic annotation (unreviewed entries).

Sub-pathway: AMP from IMP
Step 1 of 2: adenylosuccinate synthase (EC 6.3.4.4). Genes: Adss (ILLCLE_R09408, A0A7L1C7R9)
  IMP + L-aspartate + GTP = N(6)-(1,2-dicarboxyethyl)-AMP + GDP + phosphate + 2 H(+) [RHEA:15753]
Step 2 of 2: adenylosuccinate lyase (EC 4.3.2.2). Genes: Adsl (ILLCLE_R05391, A0A7L1BME2)
  N(6)-(1,2-dicarboxyethyl)-AMP = fumarate + AMP [RHEA:16853]
  (2S)-2-[5-amino-1-(5-phospho-beta-D-ribosyl)imidazole-4-carboxamido]succinate = 5-amino-1-(5-phospho-beta-D-ribosyl)imidazole-4-carboxamide + fumarate [RHEA:23920]
